IMP biosynthesis via salvage pathway in Gardnerella vaginalis

Class: Purine metabolism. Proteins placed by automatic annotation (unreviewed entries).

Sub-pathway: IMP from hypoxanthine
Step 1 of 1: hypoxanthine phosphoribosyltransferase (EC 2.4.2.8). Genes: AXE76_03165 (A0A3E1IQZ6)
  GMP + diphosphate = guanine + 5-phospho-alpha-D-ribose 1-diphosphate [RHEA:25424]
  IMP + diphosphate = hypoxanthine + 5-phospho-alpha-D-ribose 1-diphosphate [RHEA:17973]
